Coenzyme metabolism > prenylquinone biosynthesis > plastoquinone biosynthesis > homogentisate solanesyltransferase (HST)
Lotus japonicus, MapMan bin assignment (MapMan store resource 543)

Identifier: 7.8.4.1
Parent bin: Coenzyme metabolism > prenylquinone biosynthesis > plastoquinone biosynthesis

Genes assigned to this bin (1):
- lotjagi5g1v0112700
